Pathway: mRNA surveillance pathway - Gavia stellata (red-throated loon)
KEGG pathway gste03015
Organism: Gavia stellata (red-throated loon) (Eukaryotes > Animals > Birds > other Neoaves)
Genes are placed on KEGG's reference pathway by orthology. The organism may not use every step.
Only part of this genome's gene assignments is listed here.
Class: Genetic Information Processing > Translation

The mRNA surveillance pathway is a quality control mechanism that detects and degrades abnormal mRNAs. These pathways include nonsense-mediated mRNA decay (NMD), nonstop mRNA decay (NSD), and no-go decay (NGD). NMD is a mechanism that eliminates mRNAs containing premature translation-termination codons (PTCs). In vertebrates, PTCs trigger efficient NMD when located upstream of an exon junction complex (EJC). Upf3, together with Upf1 and Upf2, may signal the presence of the PTC to the 5'end of the transcript, resulting in decapping and rapid exonucleolytic digestion of the mRNA. In the NSD pathway, which targets mRNAs lacking termination codons, the ribosome is believed to translate through the 3' untranslated region and stall at the end of the poly(A) tail. NSD involves an eRF3-like protein, Ski7p, which is hypothesized to bind the empty A site of the ribosome and recruit the exosome to degrade the mRNA from the 3' end. NGD targets mRNAs with stalls in translation elongation for endonucleolytic cleavage in a process involving the Dom34 and Hbs1 proteins.

[Interactions and regulation (reference wiring, genes placed by orthology)]
* NCBP1 binds NCBP2 and UPF1.
* NUDT21 binds CPSF6.
* The complex of CPSF3 + CPSF2 + CPSF4 binds the complex of WDR33 + WDR82 + PPP1CC/PPP1CB + SSU72.
* DAZAP1/MSI1 binds PABPC1/PABPC1L/PABPC4.
* ETF1 binds the complex of UPF1 + UPF2 + UPF3A/UPF3B.
* The complex of UPF1 + UPF2 + UPF3A/UPF3B binds GSPT1.
* GSPT1 binds PABPC1/PABPC1L/PABPC4.
* SMG1 binds PPP2CA group (PPP2CA, PPP2CB, PPP2R2B, PPP2R2D, PPP2R2A, PPP2R3C, PPP2R3A, PPP2R3B, PPP2R5A, PPP2R5C, PPP2R5D, PPP2R5E) and SMG7.
* SMG1 activates UPF1 by phosphorylation and binding.
* SMG7 binds 104265065 [SMG5] and UPF1.
* 104265065 [SMG5] binds UPF1.
* PPP2CA group binds 104265065 [SMG5] and SMG6.
* SMG6 binds UPF1.
* HBS1L/104261776 [HBS1] binds PELO.

[Genes]
* ETF1 (104257883): peptide chain release factor subunit 1 [K03265]
* GSPT1 (104251298): peptide chain release factor subunit 3 [K03267]
* PPP2R2B (104255019): serine/threonine-protein phosphatase 2A 55 kDa regulatory subunit B beta isoform-like [K04354]
* PPP2R2D (104256038): serine/threonine-protein phosphatase 2A 55 kDa regulatory subunit B delta isoform [K04354]
* PPP2R2A (104259814): serine/threonine-protein phosphatase 2A 55 kDa regulatory subunit B alpha isoform [K04354]
* PPP2CA (104251996): serine/threonine-protein phosphatase 2A catalytic subunit alpha isoform [K04382; EC 3.1.3.16]
* PPP2CB (104252625): serine/threonine-protein phosphatase 2A catalytic subunit beta isoform-like [K04382; EC 3.1.3.16]
* PPP1CC (104255077): serine/threonine-protein phosphatase PP1 catalytic subunit [K06269; EC 3.1.3.16]
* PPP1CB (104263830): serine/threonine-protein phosphatase PP1 catalytic subunit [K06269; EC 3.1.3.16]
* PELO (104259792): protein pelota [K06965]
* SMG1 (104257237): serine/threonine-protein kinase SMG1 [K08873; EC 2.7.11.1]
* SMG6 (104250681): protein SMG6 [K11124; EC 3.1.-.-]
* 104265065: protein SMG5 [K11125]
* PPP2R3C (104254624): serine/threonine-protein phosphatase 2A regulatory subunit B'' subunit gamma [K11583]
* PPP2R3A (104261654): serine/threonine-protein phosphatase 2A regulatory subunit B'' subunit alpha-like [K11583]
* PPP2R3B (104264806): serine/threonine-protein phosphatase 2A regulatory subunit B'' subunit beta [K11583]
* PPP2R5A (104250816): serine/threonine-protein phosphatase 2A 56 kDa regulatory subunit alpha isoform [K11584]
* PPP2R5C (104251340): serine/threonine-protein phosphatase 2A 56 kDa regulatory subunit gamma isoform [K11584]
* PPP2R5D (104254260): serine/threonine-protein phosphatase 2A 56 kDa regulatory subunit delta isoform isoform X1 [K11584]
* PPP2R5E (104256202): serine/threonine-protein phosphatase 2A 56 kDa regulatory subunit epsilon isoform [K11584]
* MAGOH (104259601): protein mago nashi [K12877]
* NCBP1 (104263523): nuclear cap-binding protein subunit 1 [K12882]
* NCBP2 (104255371): nuclear cap-binding protein subunit 2 [K12883]
* NCBP2 (104259715): nuclear cap-binding protein subunit 2 [K12883]
* EIF4A3 (104260859): ATP-dependent RNA helicase [K13025; EC 5.6.2.7]
* PNN (104251290): pinin [K13114]
* PABPC1 (104251067): polyadenylate-binding protein [K13126]
* PABPC1L (104257659): polyadenylate-binding protein [K13126]
* PABPC4 (104260262): polyadenylate-binding protein [K13126]
* SRRM1 (104257277): serine/arginine repetitive matrix protein 1 [K13171]
* NXT2 (104252352): NTF2-related export protein 1/2 [K14285]
* CASC3 (104262267): protein CASC3 [K14323]
* SAP18 (104261618): histone deacetylase complex subunit SAP18 [K14324]
* RNPS1 (104251636): RNA-binding protein with serine-rich domain 1 [K14325]
* UPF1 (104257186): regulator of nonsense transcripts 1 [K14326; EC 5.6.2.5, 5.6.2.3]
* UPF2 (104262998): regulator of nonsense transcripts 2 [K14327]
* UPF3A (104251196): regulator of nonsense transcripts 3 [K14328]
* UPF3B (104263387): regulator of nonsense transcripts 3 [K14328]
* PAPOLG (104256693): poly(A) polymerase [K14376; EC 2.7.7.19]
* PABPN1L (104264221): polyadenylate-binding protein 2 [K14396]
* NUDT21 (104253861): cleavage and polyadenylation specificity factor subunit 5 [K14397]
* CPSF6 (104260321): cleavage and polyadenylation specificity factor subunit 6/7 [K14398]
* PCF11 (104263476): pre-mRNA cleavage complex 2 protein Pcf11 [K14400]
* CPSF2 (104253809): cleavage and polyadenylation specificity factor subunit 2 [K14402]
* CPSF3 (104260823): cleavage and polyadenylation specificity factor subunit 3 [K14403; EC 3.1.27.-]
* CPSF4 (104254251): cleavage and polyadenylation specificity factor subunit 4 [K14404]
* CSTF1 (104262240): cleavage stimulation factor subunit 1 [K14406]
* CSTF3 (104263905): cleavage stimulation factor subunit 3 [K14408]
* SMG7 (104264643): protein SMG7 [K14409]
* DAZAP1 (104251262): RNA-binding protein Musashi [K14411]
* MSI1 (104255642): RNA-binding protein Musashi [K14411]
* HBS1L (104258704): elongation factor 1 alpha-like protein [K14416]
* 104261776: elongation factor 1 alpha-like protein [K14416]
* WDR82 (104251728): WD repeat-containing protein 82 [K14962]
* WDR33 (104259873): polyadenylation factor subunit 2 [K15542]
* SSU72 (104263885): RNA polymerase II subunit A C-terminal domain phosphatase SSU72 [K15544; EC 3.1.3.16]
* 104251330: ATP-dependent RNA helicase DDX19/DBP5 [K18655; EC 5.6.2.7]
* GLE1 (104250579): nucleoporin GLE1 [K18723]
* TARDBP (104258042): TAR DNA-binding protein 43 [K23600]
